One subsystem of EMBL GEMs Asticcacaulis excentricus CB 48, a genome-scale metabolic model of Asticcacaulis excentricus CB 48: 76 reactions and 5 genes.
The model file names no subsystems; reactions are grouped by the subsystem or pathway that their identifiers have in BiGG, VMH, KEGG or MetaCyc, so a group may be only a fragment of its pathway.

1. D Glycerate 2 phosphate transport via diffusion extracellular to periplasm
   D-Glycerate 2-phosphate [extracellular space] <-> D-Glycerate 2-phosphate [periplasm]
   Genes: WP_013479384.1

2. 3 hydroxyphenylacetic acid transport via diffusion extracellular to periplasm
   3 Hydroxyphenylacetic acid [extracellular space] <-> 3 Hydroxyphenylacetic acid [periplasm]
   Genes: WP_013479384.1 or WP_013480047.1

3. 3 Phospho D glycerate transport via diffusion extracellular to periplasm
   3-Phospho-D-glycerate [extracellular space] <-> 3-Phospho-D-glycerate [periplasm]
   Genes: WP_013479384.1

4. Cisaconitat transport via diffusion extracellular to periplasm
   Cis-Aconitate [extracellular space] <-> Cis-Aconitate [periplasm]
   Genes: WP_013479384.1

5. Acetate transport via diffusion (extracellular to periplasm)
   Acetate [extracellular space] <-> Acetate [periplasm]
   Genes: WP_013477941.1 or WP_013479195.1

6. Adenine transport via diffusion (extracellular to periplasm)
   Adenine [extracellular space] <-> Adenine [periplasm]

7. L-aspartate transport via diffusion (extracellular to periplasm)
   L-Aspartate [extracellular space] <-> L-Aspartate [periplasm]

8. Butyrate transport via diffusion (extracellular to periplasm)
   Butyrate (n-C4:0) [extracellular space] <-> Butyrate (n-C4:0) [periplasm]
   Genes: WP_013477941.1 or WP_013479195.1

9. Calcium (Ca+2) transport via diffusion (extracellular to periplasm), EC 3.6.3.8
   Calcium [extracellular space] <-> Calcium [periplasm]
   Genes: WP_013477941.1 or WP_013479195.1

10. Cadmium (Cd+2) transport via diffusion (extracellular to periplasm)
   Cadmium [extracellular space] <-> Cadmium [periplasm]
   Genes: WP_013477941.1 or WP_013479195.1

11. Cellobiose transport transport via diffusion extracellular to periplasm
   Cellobiose [extracellular space] <-> Cellobiose [periplasm]
   Genes: WP_013479384.1 or WP_013480047.1

12. Cellobiose transport via permease
   Cellobiose [periplasm] -> Cellobiose [cytosol]

13. Chloride (Cl-1) transport via diffusion (extracellular to periplasm)
   Chloride [extracellular space] <-> Chloride [periplasm]
   Genes: WP_013477941.1 or WP_013479195.1

14. CO2 transport via diffusion (extracellular to periplasm)
   CO2 [extracellular space] <-> CO2 [periplasm]
   Genes: WP_013477941.1 or WP_013479195.1

15. Cobalt (Co+2) transport via diffusion (extracellular to periplasm)
   Co2+ [extracellular space] <-> Co2+ [periplasm]
   Genes: WP_013477941.1 or WP_013479195.1

16. Copper (Cu+2) transport via diffusion (extracellular to periplasm)
   Cu2+ [extracellular space] <-> Cu2+ [periplasm]
   Genes: WP_013477941.1 or WP_013479195.1

17. Copper (Cu+1) transport via diffusion (extracellular to periplasm)
   Cu+ [extracellular space] <-> Cu+ [periplasm]
   Genes: WP_013477941.1 or WP_013479195.1

18. D-arabinose transport via diffusion (extracellular to periplasm)
   D Arabinose [extracellular space] <-> D Arabinose [periplasm]
   Genes: WP_013479384.1 or WP_013480047.1

19. Deoxyribose transport via diffusion extracellular to periplasm
   Deoxyribose [extracellular space] <-> Deoxyribose [periplasm]
   Genes: WP_013479384.1

20. Ethanol transport via diffusion (extracellular to periplasm)
   Ethanol [extracellular space] <-> Ethanol [periplasm]
   Genes: WP_013477941.1 or WP_013479195.1

21. Iron (II) transport via diffusion (extracellular to periplasm)
   Fe2+ [extracellular space] <-> Fe2+ [periplasm]
   Genes: WP_013477941.1 or WP_013479195.1

22. Iron (III) transport via diffusion (extracellular to periplasm)
   Fe3+ [extracellular space] <-> Fe3+ [periplasm]
   Genes: WP_013477941.1 or WP_013479195.1

23. Formamide transport via diffusion extracellular to periplasm
   Formamide [extracellular space] <-> Formamide [periplasm]
   Genes: WP_013479384.1

24. Formate transport via diffusion (extracellular to periplasm)
   Formate [extracellular space] <-> Formate [periplasm]
   Genes: WP_013477941.1 or WP_013479195.1

25. D-fructose transport via diffusion (extracellular to periplasm)
   D-Fructose [extracellular space] <-> D-Fructose [periplasm]

26. L-fucose transport via diffusion (extracellular to periplasm)
   L-Fucose [extracellular space] <-> L-Fucose [periplasm]

27. Fumarate transport via diffusion (extracellular to periplasm)
   Fumarate [extracellular space] <-> Fumarate [periplasm]

28. D-galactarte transport via diffusion (extracellular to periplasm)
   D-Galactarate [extracellular space] <-> D-Galactarate [periplasm]

29. D-galactose transport via diffusion (extracellular to periplasm)
   D-Galactose [extracellular space] <-> D-Galactose [periplasm]

30. D-galacturonate transport via diffusion (extracellular to periplasm)
   D-Galacturonate [extracellular space] <-> D-Galacturonate [periplasm]
   Genes: WP_013477941.1 or WP_013479195.1

31. D-glucarate transport via diffusion (extracellular to periplasm)
   D-Glucarate [extracellular space] <-> D-Glucarate [periplasm]

32. Glucose transport via diffusion (extracellular to periplasm)
   D-Glucose [extracellular space] <-> D-Glucose [periplasm]
   Genes: WP_013478398.1

33. D-glucuronat transport via diffusion (extracellular to periplasm)
   D-Glucuronate [extracellular space] <-> D-Glucuronate [periplasm]
   Genes: WP_013477941.1 or WP_013479195.1

34. D-glycerate transport via diffusion (extracellular to periplasm)
   (R)-Glycerate [extracellular space] <-> (R)-Glycerate [periplasm]

35. Glycerol transport via diffusion (extracellular to periplasm)
   Glycerol [extracellular space] <-> Glycerol [periplasm]
   Genes: WP_013477941.1 or WP_013478398.1 or WP_013479195.1

36. H2O transport via diffusion (extracellular to periplasm)
   H2O [extracellular space] <-> H2O [periplasm]
   Genes: WP_013477941.1 or WP_013479195.1 (can also be spontaneous)

37. Hydrogen transport via diffusion (extracellular to periplasm)
   H2 [extracellular space] <-> H2 [periplasm]
   Genes: WP_013477941.1 or WP_013479195.1

38. Mercury (Hg+2) transport via diffusion (extracellular to periplasm)
   Hg2+ [extracellular space] <-> Hg2+ [periplasm]

39. Proton transport via diffusion (extracellular to periplasm)
   H+ [extracellular space] <-> H+ [periplasm]
   Genes: WP_013477941.1 or WP_013479195.1

40. Hypoxanthine transport via diffusion (extracellular to periplasm)
   Hypoxanthine [extracellular space] <-> Hypoxanthine [periplasm]
   Genes: WP_013477941.1 or WP_013479195.1

41. Citrate transport via diffusion extracellular to periplasm
   Isocitrate [extracellular space] <-> Isocitrate [periplasm]
   Genes: WP_013479384.1

42. L-isoleucine transport via diffusion (extracellular to periplasm)
   L-Isoleucine [extracellular space] <-> L-Isoleucine [periplasm]
   Genes: WP_013477941.1 or WP_013479195.1

43. Inositol transport via diffusion (extracellular to periplasm)
   Myo-Inositol [extracellular space] <-> Myo-Inositol [periplasm]

44. Potassium transport via diffusion (extracellular to periplasm)
   Potassium [extracellular space] <-> Potassium [periplasm]
   Genes: WP_013477941.1 or WP_013479195.1

45. L-leucine transport via diffusion (extracellular to periplasm)
   L-Leucine [extracellular space] <-> L-Leucine [periplasm]
   Genes: WP_013477941.1 or WP_013479195.1

46. L-lysine transport via diffusion (extracellular to periplasm)
   L-Lysine [extracellular space] <-> L-Lysine [periplasm]
   Genes: WP_013477941.1 or WP_013479195.1

47. D-Malate transport via diffusion (extracellular to periplasm)
   D-Malate [extracellular space] <-> D-Malate [periplasm]

48. Malate transport via diffusion (extracellular to periplasm)
   L-Malate [extracellular space] <-> L-Malate [periplasm]

49. Melibiose transport via diffusion (extracellular to periplasm)
   Melibiose [extracellular space] <-> Melibiose [periplasm]

50. Methanol transport via diffusion (extracellular to periplasm)
   Methanol [extracellular space] <-> Methanol [periplasm]
   Genes: WP_013477941.1 or WP_013479195.1

51. Magnesium (Mg+2) transport via diffusion (extracellular to periplasm)
   Magnesium [extracellular space] <-> Magnesium [periplasm]
   Genes: WP_013477941.1 or WP_013479195.1

52. Manganese (Mn+2) transport via diffusion (extracellular to periplasm)
   Mn2+ [extracellular space] <-> Mn2+ [periplasm]
   Genes: WP_013477941.1 or WP_013479195.1

53. Molybdate transport via diffusion (extracellular to periplasm)
   Molybdate [extracellular space] <-> Molybdate [periplasm]
   Genes: WP_013477941.1 or WP_013479195.1

54. Sodium transport via diffusion (extracellular to periplasm)
   Sodium [extracellular space] <-> Sodium [periplasm]
   Genes: WP_013477941.1 or WP_013479195.1

55. Ammonia transport via diffusion (extracellular to periplasm)
   Ammonium [extracellular space] <-> Ammonium [periplasm]
   Genes: WP_013477941.1 or WP_013479195.1 (can also be spontaneous)

56. Nickel transport via diffusion (extracellular to periplasm)
   Nickel [extracellular space] <-> Nickel [periplasm]
   Genes: WP_013477941.1 or WP_013479195.1

57. Nitrite transport via diffusion (extracellular to periplasm)
   Nitrite [extracellular space] <-> Nitrite [periplasm]
   Genes: WP_013477941.1 or WP_013479195.1

58. Nitrate transport via diffusion (extracellular to periplasm)
   Nitrate [extracellular space] <-> Nitrate [periplasm]
   Genes: WP_013477941.1 or WP_013479195.1

59. Oxaloacetate transport via diffusion extracellular to periplasm, EC 5.3.2.2
   Oxaloacetate [extracellular space] <-> Oxaloacetate [periplasm]
   Genes: WP_013479384.1

60. Orotate transport via diffusion (extracellular to periplasm)
   Orotate [extracellular space] <-> Orotate [periplasm]

61. Phosphate transport via diffusion (extracellular to periplasm)
   Phosphate [extracellular space] <-> Phosphate [periplasm]
   Genes: WP_013477941.1 or WP_013479195.1

62. Propionate transport via diffusion
   Propionate (n-C3:0) [extracellular space] <-> Propionate (n-C3:0) [periplasm]
   Genes: WP_013477941.1 or WP_013479195.1

63. 3-phenylpropionate transport via diffusion (extracellular to periplasm)
   Phenylpropanoate [extracellular space] <-> Phenylpropanoate [periplasm]

64. L-Prolinylglycine transport via diffusion (extracellular to periplasm)
   L-Prolinylglycine [extracellular space] <-> L-Prolinylglycine [periplasm]

65. Pyruvate transport via diffusion (extracellular to periplasm)
   Pyruvate [extracellular space] <-> Pyruvate [periplasm]
   Genes: WP_013477941.1 or WP_013479195.1

66. Raffinose transport transport via diffusion extracellular to periplasm
   Raffinose [extracellular space] <-> Raffinose [periplasm]
   Genes: WP_013479384.1 or WP_013480047.1

67. Ribose transport via diffusion (extracellular to periplasm)
   D-Ribose [extracellular space] <-> D-Ribose [periplasm]

68. L-rhamnose transport via diffusion (extracellular to periplasm)
   L-Rhamnose [extracellular space] <-> L-Rhamnose [periplasm]

69. Sulfite transport via diffusion (extracellular to periplasm)
   Sulfite [extracellular space] <-> Sulfite [periplasm]
   Genes: WP_013477941.1 or WP_013479195.1

70. Sulfate transport via diffusion (extracellular to periplasm)
   Sulfate [extracellular space] <-> Sulfate [periplasm]
   Genes: WP_013477941.1 or WP_013479195.1

71. Taurine transport via diffusion (extracellular to periplasm)
   Taurine [extracellular space] <-> Taurine [periplasm]
   Genes: WP_013477941.1 or WP_013479195.1

72. Tetrathionate transport via diffusion extracellular to periplasm
   Tetrathionate [extracellular space] <-> Tetrathionate [periplasm]
   Genes: WP_013479384.1

73. Thiosulfate transport via diffusion (extracellular to periplasm)
   Thiosulfate [extracellular space] <-> Thiosulfate [periplasm]
   Genes: WP_013477941.1 or WP_013479195.1

74. L-valine transport via diffusion (extracellular to periplasm)
   L-Valine [extracellular space] <-> L-Valine [periplasm]
   Genes: WP_013477941.1 or WP_013479195.1

75. D-xylose transport via diffusion (extracellular to periplasm)
   D-Xylose [extracellular space] <-> D-Xylose [periplasm]

76. Zinc (Zn+2) transport via diffusion (extracellular to periplasm)
   Zinc [extracellular space] <-> Zinc [periplasm]
   Genes: WP_013477941.1 or WP_013479195.1

Genes: WP_013479384.1, WP_013480047.1, WP_013477941.1, WP_013479195.1, WP_013478398.1

Subsystem: Transport, Outer Membrane Porin